# Solute transport > carrier-mediated transport > MFS superfamily > SP family > monosaccharide transporter (AZT)

Organism: Trifolium pratense
Source: MapMan bin assignment (PLAZA 5.0)

Genes assigned to this bin (7):
TPR.G13733 TPR.G38569 TPR.G13741 TPR.G33792 TPR.G38093 TPR.G38221 TPR.G38549

Identifier: 24.2.2.1.4
Parent bin: Solute transport > carrier-mediated transport > MFS superfamily > SP family
